Pathway: Benzoate degradation - Aeromicrobium senzhongii
KEGG pathway asez00362
Organism: Aeromicrobium senzhongii (Prokaryotes > Bacteria > Actinomycetota > Aeromicrobium)
Projected from a reference pathway through KEGG orthologs, so not all of it need apply to this organism.
Class: Metabolism > Xenobiotics biodegradation and metabolism

Reactions:
- 2-Oxo-2,3-dihydrofuran-5-acetate => 3-Oxoadipate. 2-Oxo-2,3-dihydrofuran-5-acetate + H2O <=> 3-Oxoadipate (R02991, EC 3.1.1.24). Catalysed by 3-oxoadipate enol-lactonase: H9L21_14475.
- 3-Hydroxypimeloyl-CoA => 3-Oxopimeloyl-CoA. 3-Hydroxypimeloyl-CoA + NAD+ <=> 3-Oxopimeloyl-CoA + NADH + H+ (R05305, EC 1.1.1.35). Catalysed by 3-hydroxyacyl-CoA dehydrogenase / enoyl-CoA hydratase / 3-hydroxybutyryl-CoA epimerase: H9L21_14665.
- Crotonoyl-CoA => (S)-3-Hydroxybutanoyl-CoA. (S)-3-Hydroxybutanoyl-CoA <=> Crotonoyl-CoA + H2O (R03026, EC 4.2.1.17). Catalysed by enoyl-CoA hydratase: H9L21_14180, H9L21_10300; 3-hydroxyacyl-CoA dehydrogenase / enoyl-CoA hydratase / 3-hydroxybutyryl-CoA epimerase: H9L21_14665.
- (S)-3-Hydroxybutanoyl-CoA => Acetoacetyl-CoA. (S)-3-Hydroxybutanoyl-CoA + NADP+ <=> Acetoacetyl-CoA + NADPH + H+ (R01976, EC 1.1.1.157). Catalysed by 3-hydroxybutyryl-CoA dehydrogenase: H9L21_13810, H9L21_10370.
- Acetoacetyl-CoA => Acetyl-CoA. 2 Acetyl-CoA <=> CoA + Acetoacetyl-CoA (R00238, EC 2.3.1.9). Catalysed by acetyl-CoA C-acetyltransferase: H9L21_12355, H9L21_14670, H9L21_02625, H9L21_02780, H9L21_02790, H9L21_08720, H9L21_10335, H9L21_11715.
